Organism: Bacteroides luti. Proteins placed by automatic annotation (unreviewed entries).

Member: phosphatidylglycerol--prolipoprotein diacylglyceryl transferase (EC 2.5.1.145). Genes: lgt (SAMN05444405_1189, A0A1M5FUL5)
  L-cysteinyl-[prolipoprotein] + a 1,2-diacyl-sn-glycero-3-phospho-(1'-sn-glycerol) = an S-1,2-diacyl-sn-glyceryl-L-cysteinyl-[prolipoprotein] + sn-glycerol 1-phosphate + H(+) [RHEA:56712]

Pathway: lipoprotein biosynthesis (diacylglyceryl transfer) (protein modification) in Bacteroides luti.
